# Biosynthesis of unsaturated fatty acids - Kosakonia oryzae
KEGG pathway kor01040
Organism: Kosakonia oryzae (Prokaryotes > Bacteria > Enterobacteria > Kosakonia)
Projected from a reference pathway through KEGG orthologs, so not all of it need apply to this organism.
Class: Metabolism > Lipid metabolism

Reactions:
- Palmitoyl-CoA => Hexadecanoic acid. Palmitoyl-CoA + H2O <=> CoA + Hexadecanoic acid (R01274, EC 3.1.2.2, 3.1.2.20, 3.1.2.-). Catalysed by acyl-CoA thioesterase I: tesA (AWR26_18910); acyl-CoA thioesterase II: tesB (AWR26_19170); acyl-CoA thioesterase: yciA (AWR26_11770).
